Glycerophospholipid metabolism in Cupriavidus agavae

Class: Membrane lipid metabolism. Proteins placed by automatic annotation (unreviewed entries).

Member: glycerol-3-phosphate dehydrogenase [NAD(P)(+)] (EC 1.1.1.94); glycerol-3-phosphate dehydrogenase (NAD(+)) (EC 1.1.1.8). Genes: gpsA (EV147_3199, A0A4Q7RXW4)
  sn-glycerol 3-phosphate + NAD(+) = dihydroxyacetone phosphate + NADH + H(+) [RHEA:11092]
  sn-glycerol 3-phosphate + NADP(+) = dihydroxyacetone phosphate + NADPH + H(+) [RHEA:11096]
